FMN biosynthesis in Parahaemophilus pittmaniae

Class: Cofactor biosynthesis. Proteins placed by automatic annotation (unreviewed entries).

Sub-pathway: FMN from riboflavin (ATP route)
Step 1 of 1: riboflavin kinase (EC 2.7.1.26); FAD synthase (EC 2.7.7.2). Genes: ribF (NCTC13335_00407, A0A377IX82)
  riboflavin + ATP = FMN + ADP + H(+) [RHEA:14357]
  FMN + ATP + H(+) = FAD + diphosphate [RHEA:17237]
